# RNA biosynthesis > transcriptional regulation > AHL transcription factor superfamily

Organism: Lactuca sativa
Source: MapMan bin assignment (PLAZA 5.0)

RNA biosynthesis > transcriptional regulation > AHL transcription factor superfamily > clade-A transcription factor (AHL) (15):
- Lsat_1_v5_gn_3_133220
- Lsat_1_v5_gn_7_10820
- Lsat_1_v5_gn_0_141
- Lsat_1_v5_gn_9_48201
- Lsat_1_v5_gn_5_22460
- Lsat_1_v5_gn_1_14440
- Lsat_1_v5_gn_9_75400
- Lsat_1_v5_gn_9_64101
- Lsat_1_v5_gn_6_64241
- Lsat_1_v5_gn_6_10180
- Lsat_1_v5_gn_8_2621
- Lsat_1_v5_gn_1_84941
- Lsat_1_v5_gn_3_5261
- Lsat_1_v5_gn_6_106180
- Lsat_1_v5_gn_3_17241

RNA biosynthesis > transcriptional regulation > AHL transcription factor superfamily > clade-B transcription factor (AHL) (17):
- Lsat_1_v5_gn_3_16860
- Lsat_1_v5_gn_8_2600
- Lsat_1_v5_gn_8_27601
- Lsat_1_v5_gn_6_9620
- Lsat_1_v5_gn_7_7221
- Lsat_1_v5_gn_2_107660
- Lsat_1_v5_gn_3_3340
- Lsat_1_v5_gn_2_21960
- Lsat_1_v5_gn_1_113521
- Lsat_1_v5_gn_3_131960
- Lsat_1_v5_gn_8_151500
- Lsat_1_v5_gn_6_78660
- Lsat_1_v5_gn_2_74121
- Lsat_1_v5_gn_3_7540
- Lsat_1_v5_gn_5_190720
- Lsat_1_v5_gn_3_69001
- Lsat_1_v5_gn_3_96341

Identifier: 15.5.8
Parent bin: RNA biosynthesis > transcriptional regulation
Child terms with annotated genes: RNA biosynthesis > transcriptional regulation > AHL transcription factor superfamily > clade-A transcription factor (AHL) (15); RNA biosynthesis > transcriptional regulation > AHL transcription factor superfamily > clade-B transcription factor (AHL) (17)
